Asparagine biosynthesis

Organism: Nicotiana attenuata
Source: Plant Reactome R-NAT-1119553; GO: obsolete L-asparagine biosynthetic process from oxaloacetate (GO:0019266)

Inferred computationally, by protein orthology, from the curated rice pathway; names of forms and residue numbers follow that pathway's proteins.

Parent pathway: Amino acid biosynthesis

Steps (the source gives no order):

Reaction 1: Conversion of L-Glu to L-Asp
Inputs: L-Glu + OA
Outputs: L-Asp + 2OG
Location: plastid stroma
Catalysed by: aspartate aminotransferase, L-aspartate:2-oxoglutarate transaminase activity (EC 2.6.1.1)
Where:
  L-Glu = L-glutamate(1-)
  OA = oxaloacetate(2-)
  L-Asp = L-aspartate(1-)
  2OG = 2-oxoglutarate(2-)
  aspartate aminotransferase = any of AATC, ASP1_2, ASP5, PAT_1
Follows, from another pathway: Asparaginase (in Asparagine degradation I)

Reaction 2: Formation of L-Asn catalyzed by asparagine synthase
Inputs: L-Gln + L-Asp + ATP + H2O
Outputs: PPi + L-Glu + L-Asn + AMP
Location: cytosol
Catalysed by: LOC109229013, asparagine synthase (glutamine-hydrolyzing) activity (EC 6.3.5.4)
Where:
  L-Gln = L-glutamine zwitterion
  L-Asn = L-asparagine zwitterion
Follows, from another pathway: Aspartate aminotransferase (in Aspartate biosynthesis I)

Reaction 3: Formation of L-Asn catalyzed by aspartate-ammonia ligase
Inputs: L-Asp + NH3 + ATP
Outputs: PPi + L-Asn + AMP
Location: cytosol
Catalysed by: LOC109229013, aspartate-ammonia ligase activity (EC 6.3.1.1)

Members (5): AATC, ASP1_2, ASP5, LOC109229013, PAT_1